Clusters of the STRING functional association network
Organism: Halogeometricum borinquense DSM 11551
Each line gives the genes, then the name.

ADQ65671.1, ADQ66089.1, ADQ66234.1, ADQ66437.1, ADQ67014.1, ADQ67439.1, ADQ67440.1, ADQ67441.1, ADQ67525.1, ADQ67608.1, ADQ68105.1 -> DNA-binding transcription activator activity, and PAS fold-4
ADQ66089.1, ADQ66234.1, ADQ66437.1, ADQ67014.1, ADQ67525.1, ADQ68105.1 -> HalX domain, and Signal transduction histidine kinase, dimerisation/phosphoacceptor domain
ADQ67336.1, ADQ67904.1, ADQ68220.1, ADQ68418.1, ADQ68419.1 -> PAC motif, and Transcriptional regulatory protein WalR-like
ADQ66577.1, ADQ66578.1, ADQ66579.1, ADQ66580.1, ADQ68221.1 -> Helix-turn-helix, HxlR type, and Glyoxalase/fosfomycin resistance/dioxygenase domain
ADQ66199.1, ADQ66200.1, ADQ66201.1, ADQ66203.1, ADQ66204.1, ADQ66205.1 -> Mixed, incl. Bacterial regulatory protein, arsR family, and Signaling receptor activity
ADQ66145.1, ADQ66146.1, ADQ66147.1, ADQ66148.1, ADQ66149.1 -> Mixed, incl. N-terminal protein amino acid acetylation, and PAC motif
ADQ66345.1, ADQ66348.1, ADQ66349.1, ADQ66584.1, ADQ66935.1, ADQ66936.1, ADQ66937.1, ADQ67551.1, ADQ67676.1, ADQ67717.1, ADQ67718.1, ADQ67719.1, hel308-2 -> Mostly uncharacterized, incl. Lipoprotein, and Globin/Protoglobin
ADQ66345.1, ADQ66348.1, ADQ66349.1, ADQ67717.1, ADQ67718.1, ADQ67719.1, hel308-2 -> Mixed, incl. Lipoprotein, and ATP-dependent DNA helicase Hel308
ADQ66584.1, ADQ66935.1, ADQ66936.1, ADQ66937.1, ADQ67551.1, ADQ67676.1 -> Mixed, incl. Globin/Protoglobin, and Thioredoxin-like superfamily
ADQ65876.1, ADQ65877.1, ADQ65878.1, ADQ65879.1, ADQ66131.1, ADQ66422.1, ADQ66751.1, ADQ66784.1, ADQ67175.1, ADQ67176.1, ADQ67177.1, ADQ67178.1, ADQ67179.1, ADQ67267.1, ADQ67269.1, ADQ67270.1, ADQ67271.1, ADQ67272.1, ADQ67273.1, ADQ67274.1, ADQ67275.1, ADQ67277.1, ADQ67278.1, ADQ67279.1, ADQ67280.1, ADQ67281.1, ADQ67282.1, ADQ67283.1, ADQ67284.1, ADQ67285.1, ADQ67286.1, ADQ67287.1, ADQ67288.1, ADQ67289.1, ADQ67460.1, ADQ67562.1, ADQ67638.1, ADQ67826.1, ADQ67852.1, ADQ67952.1, ADQ67977.1, ADQ67995.1, ADQ68065.1, ADQ68066.1, ADQ68124.1, ADQ68202.1, ADQ68267.1, ADQ68268.1, ADQ68270.1, ADQ68420.1, ADQ68421.1, ADQ68424.1 -> Mixed, incl. S-layer organization, and Nucleotide-diphospho-sugar transferases
ADQ66131.1, ADQ66751.1, ADQ67175.1, ADQ67176.1, ADQ67177.1, ADQ67178.1, ADQ67179.1, ADQ67267.1, ADQ67269.1, ADQ67270.1, ADQ67271.1, ADQ67272.1, ADQ67273.1, ADQ67274.1, ADQ67275.1, ADQ67277.1, ADQ67278.1, ADQ67279.1, ADQ67280.1, ADQ67281.1, ADQ67282.1, ADQ67283.1, ADQ67284.1, ADQ67285.1, ADQ67286.1, ADQ67287.1, ADQ67288.1, ADQ67289.1, ADQ67460.1, ADQ67638.1, ADQ67826.1, ADQ67852.1, ADQ67952.1, ADQ67977.1, ADQ68065.1, ADQ68066.1, ADQ68420.1, ADQ68421.1, ADQ68424.1 -> Mixed, incl. S-layer organization, and Nucleotide-diphospho-sugar transferases
ADQ66131.1, ADQ66751.1, ADQ67267.1, ADQ67269.1, ADQ67270.1, ADQ67271.1, ADQ67272.1, ADQ67273.1, ADQ67274.1, ADQ67277.1, ADQ67278.1, ADQ67279.1, ADQ67280.1, ADQ67281.1, ADQ67282.1, ADQ67283.1, ADQ67284.1, ADQ67285.1, ADQ67286.1, ADQ67287.1, ADQ67288.1, ADQ67289.1, ADQ67460.1, ADQ67638.1, ADQ67826.1, ADQ67852.1, ADQ67952.1, ADQ67977.1, ADQ68065.1, ADQ68066.1 -> S-layer organization, and Nucleotide-diphospho-sugar transferases
ADQ66131.1, ADQ66751.1, ADQ67267.1, ADQ67269.1, ADQ67270.1, ADQ67271.1, ADQ67272.1, ADQ67273.1, ADQ67274.1, ADQ67287.1, ADQ67288.1, ADQ67289.1, ADQ67460.1, ADQ67826.1, ADQ67977.1, ADQ68065.1, ADQ68066.1 -> Mixed, incl. Glycosyl transferase family 2, and Polyketide sugar unit biosynthesis
ADQ66131.1, ADQ66751.1, ADQ67267.1, ADQ67269.1, ADQ67270.1, ADQ67271.1, ADQ67272.1, ADQ67273.1, ADQ67274.1, ADQ67460.1, ADQ67826.1 -> Mixed, incl. Polyketide sugar unit biosynthesis, and Initiation factor 2B-related
ADQ67267.1, ADQ67269.1, ADQ67270.1, ADQ67271.1, ADQ67273.1, ADQ67274.1 -> NAD(P)-binding domain, and Glycosyltransferase 2-like
ADQ67280.1, ADQ67281.1, ADQ67282.1, ADQ67283.1, ADQ67284.1, ADQ67285.1, ADQ67286.1 -> S-layer organization
ADQ67175.1, ADQ67176.1, ADQ67177.1, ADQ67178.1, ADQ67179.1 -> Mixed, incl. Single-stranded DNA binding, and Protein of unknown function DUF3179
ADQ65876.1, ADQ65877.1, ADQ65878.1, ADQ65879.1, ADQ66422.1, ADQ66784.1, ADQ67562.1, ADQ67995.1, ADQ68124.1, ADQ68202.1, ADQ68267.1, ADQ68268.1, ADQ68270.1 -> Mixed, incl. Creatinine amidohydrolase, and Saro_0823-like superfamily
ADQ66422.1, ADQ67562.1, ADQ68124.1, ADQ68267.1, ADQ68268.1, ADQ68270.1 -> Creatinine amidohydrolase, and Saro_0823-like superfamily
ADQ67321.1, ADQ67322.1, ADQ67324.1, ADQ67325.1, ADQ67326.1, ADQ68101.1, ADQ68102.1, pth, ADQ68295.1, ADQ68296.1, ADQ68297.1, ADQ68298.1, ADQ68491.1, ADQ68492.1, trm1, ADQ68494.1, ADQ68495.1, ADQ68497.1, ADQ68498.1, ADQ68499.1 -> Mixed, incl. Uracil DNA N-glycosylase activity, and S-adenosyl-L-methionine-dependent methyltransferase superfamily
ADQ67321.1, ADQ67322.1, ADQ67324.1, ADQ67325.1, ADQ67326.1, ADQ68101.1, ADQ68102.1, pth, ADQ68295.1, ADQ68296.1, ADQ68297.1, ADQ68298.1 -> Mostly uncharacterized, incl. Methyltransferase small domain, and SNase-like, OB-fold superfamily
ADQ68101.1, ADQ68102.1, pth, ADQ68295.1, ADQ68296.1, ADQ68297.1, ADQ68298.1 -> Mixed, incl. Uracil DNA N-glycosylase activity, and Domain of unknown function DUF5786
ADQ67321.1, ADQ67322.1, ADQ67324.1, ADQ67325.1, ADQ67326.1 -> Mixed, incl. Methyltransferase small domain, and SNase-like, OB-fold superfamily
ADQ68491.1, ADQ68492.1, trm1, ADQ68494.1, ADQ68495.1 -> Mixed, incl. Virulence factor BrkB, and SWIM zinc finger
ADQ65646.1, ADQ65647.1, ADQ66117.1, ADQ66118.1, ADQ66119.1, ADQ66120.1, ADQ66122.1, ADQ66238.1, ADQ67262.1, ADQ67263.1, ADQ67264.1, ADQ67265.1 -> Mixed, incl. Methyltransferase type 11, and TraB/PryY-like
ADQ66117.1, ADQ66118.1, ADQ66119.1, ADQ66120.1, ADQ66122.1 -> Mixed, incl. CoA-ligase activity, and Cell differentiation
nusA, rpoA2, ADQ68365.1, ADQ68366.1, ADQ68367.1 -> Nucleoside binding, and RNA polymerase Rpb1, domain 5
ADQ66238.1, ADQ67262.1, ADQ67263.1, ADQ67264.1, ADQ67265.1 -> Methyltransferase type 11, and Response to metal ion
ADQ65618.1, ADQ65619.1, ADQ65621.1, ADQ65622.1, ADQ65708.1, ADQ65758.1, ADQ65759.1, ADQ65760.1, ADQ65761.1, ADQ65816.1, ADQ65817.1, ADQ65818.1, ADQ65838.1, ADQ65839.1, ADQ65841.1, ADQ65967.1, ADQ65968.1, ADQ65977.1, ADQ66163.1, ADQ66165.1, ADQ66181.1, ADQ66182.1, ADQ66183.1, ADQ66198.1, ADQ66212.1, ADQ66213.1, ADQ66214.1, ADQ66215.1, ADQ66331.1, ADQ66332.1, ADQ66393.1, ADQ66394.1, ADQ66396.1, ADQ66953.1, ADQ66954.1, ADQ66961.1, ADQ67610.1, ADQ67611.1, ADQ67747.1, ADQ67748.1, ADQ67749.1, ADQ67750.1, ADQ67872.1, ADQ68089.1, ADQ68090.1 -> Mixed, incl. Glycoside transport, and MatE
ADQ65618.1, ADQ65619.1, ADQ65621.1, ADQ65622.1, ADQ65708.1, ADQ65758.1, ADQ65759.1, ADQ65760.1, ADQ65761.1, ADQ65841.1, ADQ65967.1, ADQ65968.1, ADQ65977.1, ADQ66163.1, ADQ66165.1, ADQ66181.1, ADQ66182.1, ADQ66183.1, ADQ66198.1, ADQ66331.1, ADQ66332.1, ADQ66393.1, ADQ66953.1, ADQ66954.1, ADQ67747.1, ADQ67748.1, ADQ67749.1, ADQ67750.1, ADQ67872.1, ADQ68089.1, ADQ68090.1 -> Mixed, incl. Glycoside transport, and CAAX-box protein processing
ADQ65708.1, ADQ65841.1, ADQ65967.1, ADQ65968.1, ADQ65977.1, ADQ66163.1, ADQ66165.1, ADQ66181.1, ADQ66182.1, ADQ66183.1, ADQ66198.1, ADQ66393.1, ADQ66953.1, ADQ66954.1, ADQ67747.1, ADQ67748.1, ADQ67749.1, ADQ67750.1, ADQ67872.1, ADQ68089.1, ADQ68090.1 -> Mixed, incl. ABC-2 transporter, and MatE
ADQ65967.1, ADQ65968.1, ADQ65977.1, ADQ66181.1, ADQ66182.1, ADQ66183.1, ADQ67747.1, ADQ67748.1, ADQ67749.1, ADQ67750.1, ADQ67872.1, ADQ68089.1, ADQ68090.1 -> Mixed, incl. ABC-2 transporter, and MatE
ADQ65967.1, ADQ65968.1, ADQ65977.1, ADQ66181.1, ADQ66182.1, ADQ66183.1, ADQ67872.1 -> Mixed, incl. ABC-2 transporter, and MatE
ADQ65708.1, ADQ65841.1, ADQ66198.1, ADQ66393.1, ADQ66953.1 -> CAAX-box protein processing, and Plasma membrane
ADQ65618.1, ADQ65619.1, ADQ65621.1, ADQ65622.1, ADQ66331.1, ADQ66332.1 -> Mixed, incl. N-terminal protein amino acid acetylation, and The THUMP domain is named after after thiouridine synthases, methylases and PSUSs PUBMED:11295541. The THUMP domain consists of about 110 amino acid residues. The structure of ThiI reveals that the THUMP has a fold unlike that of previously ...
ADQ65838.1, ADQ65839.1, ADQ66212.1, ADQ66213.1, ADQ66214.1, ADQ66215.1, ADQ66394.1, ADQ66396.1, ADQ66961.1, ADQ67610.1, ADQ67611.1 -> Mixed, incl. Universal stress protein A family, and ABC transporter
ADQ66212.1, ADQ66213.1, ADQ66214.1, ADQ66215.1, ADQ66961.1 -> Mixed, incl. ABC transporter, and 6-O-methylguanine DNA methyltransferase, DNA binding domain
mtaD, ADQ66155.1, ADQ66311.1, ADQ66678.1, ADQ66679.1, ADQ66680.1, ADQ66681.1, ADQ66682.1, ADQ67031.1, ADQ67032.1, hutH, hutI, ADQ67035.1, hutU, ADQ68036.1, ADQ68039.1, ADQ68040.1, ADQ68075.1, ADQ68076.1, ADQ68077.1, ADQ68078.1, ADQ68079.1, ADQ68080.1, ADQ68081.1 -> Mixed, incl. Formate metabolic process, and Arginine and proline metabolism
mtaD, ADQ66678.1, ADQ66679.1, ADQ66680.1, ADQ66681.1, ADQ66682.1, ADQ68075.1, ADQ68076.1, ADQ68077.1, ADQ68078.1, ADQ68079.1, ADQ68080.1, ADQ68081.1 -> Mixed, incl. 5-methylthioadenosine deaminase activity, and Purine ribonucleoside salvage
ADQ68075.1, ADQ68076.1, ADQ68077.1, ADQ68078.1, ADQ68079.1, ADQ68080.1 -> Mixed, incl. XMP salvage, and Phenazine biosynthesis-like protein
